EMBL GEMs Nocardia vinacea NBRC 16497: Valine, leucine, and isoleucine metabolism
Organism: Nocardia vinacea NBRC 16497
18 reactions and 24 genes.
The model file names no subsystems; reactions are grouped by the subsystem or pathway that their identifiers have in BiGG, VMH, KEGG or MetaCyc, so a group may be only a fragment of its pathway.

1. 3-hydroxyisobutyryl-CoA hydrolase (3HBCOAHL), EC 3.1.2.4
   H2O + (S)-3-Hydroxyisobutyryl-CoA => CoA + H+ + 3-Hydroxy-2-methylpropanoate  (cytosol)
   Genes: WP_040695585.1 or WP_040700342.1 or WP_040701116.1

2. 3-hydroxyisobutyrate dehydrogenase (HIBDkt), EC 1.1.1.35
   NAD+ + 3-Hydroxy-2-methylpropanoate => H+ + NADH + (S)-Methylmalonate semialdehyde  (cytosol)
   Genes: WP_040687077.1 or WP_040701788.1

3. Acetolactate synthase (ACLS), EC 2.2.1.6
   H+ + 2 Pyruvate => (S)-2-Acetolactate + CO2  (cytosol)
   Genes: WP_040697295.1 or (WP_040693551.1 and WP_040693554.1)

4. Acyl CoA dehydrogenase  isobutyryl CoA (ACOADH2), EC 1.3.99.2
   O2 + 2 Isobutyryl-CoA => 2 H2O + 2 2-Methylprop-2-enoyl-CoA  (cytosol)
   Genes: WP_040689899.1 or WP_040701294.1

5. Dihydroxy-acid dehydratase (2,3-dihydroxy-3-methylbutanoate) (DHAD1), EC 4.2.1.9
   (R)-2,3-Dihydroxy-3-methylbutanoate => 3-Methyl-2-oxobutanoate + H2O  (cytosol)
   Genes: WP_040693560.1 or WP_040701036.1 or WP_083898178.1

6. 2-isopropylmalate synthase (IPPS), EC 2.3.3.13
   3-Methyl-2-oxobutanoate + Acetyl-CoA + H2O => 3-Carboxy-3-hydroxy-4-methylpentanoate + CoA + H+  (cytosol)
   Genes: WP_040686013.1 or WP_083897841.1

7. 2-isopropylmalate hydratase (IPPMIb), EC 4.2.1.33
   2-Isopropylmaleate + H2O <=> 3-Carboxy-3-hydroxy-4-methylpentanoate  (cytosol)
   Genes: WP_040693492.1 and WP_040693499.1

8. Valine transaminase (VALTA), EC 2.6.1.6
   2-Oxoglutarate + L-Valine <=> 3-Methyl-2-oxobutanoate + L-Glutamate  (cytosol)
   Genes: WP_040686034.1 or WP_040688588.1

9. Isoleucine transaminase (ILETA), EC 2.6.1.42
   2-Oxoglutarate + L-Isoleucine <=> (S)-3-Methyl-2-oxopentanoate + L-Glutamate  (cytosol)
   Genes: WP_040686034.1 or WP_040688588.1

10. Leucine transaminase (LEUTA), EC 2.6.1.67
   2-Oxoglutarate + L-Leucine <=> 4-Methyl-2-oxopentanoate + L-Glutamate  (cytosol)
   Genes: WP_040686034.1 or WP_040688588.1

11. Leucine transaminase (irreversible) (LEUTAi), EC 2.6.1.67
   4-Methyl-2-oxopentanoate + L-Glutamate => 2-Oxoglutarate + L-Leucine  (cytosol)
   Genes: WP_040686034.1

12. 3-isopropylmalate dehydrogenase (IPMD), EC 1.1.1.85
   3-Carboxy-2-hydroxy-4-methylpentanoate + NAD+ => 3-Carboxy-4-methyl-2-oxopentanoate + H+ + NADH  (cytosol)
   Genes: WP_040693513.1

13. 2-Oxo-4-methyl-3-carboxypentanoate decarboxylation (OMCDC), EC 1.1.1.85
   3-Carboxy-4-methyl-2-oxopentanoate + H+ => 4-Methyl-2-oxopentanoate + CO2  (cytosol)
   Genes: none (spontaneous)

14. 3-isopropylmalate dehydratase (IPPMIa), EC 4.2.1.33
   3-Carboxy-2-hydroxy-4-methylpentanoate <=> 2-Isopropylmaleate + H2O  (cytosol)
   Genes: WP_040693492.1 and WP_040693499.1

15. L-threonine deaminase (THRD_L), EC 4.3.1.19
   L-Threonine => 2-Oxobutanoate + Ammonium  (cytosol)
   Genes: WP_040687580.1 or WP_040688711.1 or WP_040689282.1

16. 2-aceto-2-hydroxybutanoate synthase (ACHBS), EC 2.2.1.6
   2-Oxobutanoate + H+ + Pyruvate => (S)-2-Aceto-2-hydroxybutanoate + CO2  (cytosol)

17. Ketol-acid reductoisomerase (2-Acetolactate) (KARA2), EC 1.1.1.86
   (S)-2-Aceto-2-hydroxybutanoate + H+ + NADPH <=> (R)-2,3-Dihydroxy-3-methylpentanoate + NADP+  (cytosol)
   Genes: WP_040693549.1

18. Dihydroxy-acid dehydratase (2,3-dihydroxy-3-methylpentanoate) (DHAD2), EC 4.2.1.9
   (R)-2,3-Dihydroxy-3-methylpentanoate => (S)-3-Methyl-2-oxopentanoate + H2O  (cytosol)
   Genes: WP_040693560.1 or WP_083898178.1